Organism: Thalassarche chlororhynchos. Proteins placed by automatic annotation (unreviewed entries).

Sub-pathway: CTP from UDP
Step 2 of 2: CTP synthase (glutamine hydrolyzing) (EC 6.3.4.2). Genes: Ctps1 (THACHL_R09342, A0A7L3JQY3)
  UTP + L-glutamine + ATP + H2O = CTP + L-glutamate + ADP + phosphate + 2 H(+) [RHEA:26426]

Pathway: CTP biosynthesis via de novo pathway (pyrimidine metabolism) in Thalassarche chlororhynchos.
